L-arginine biosynthesis in Candidatus Walczuchella monophlebidarum

Class: Amino-acid biosynthesis. Proteins placed by automatic annotation (unreviewed entries).

Sub-pathway: N(2)-acetyl-L-ornithine from L-glutamate
Step 3 of 4: N-acetyl-gamma-glutamyl-phosphate reductase (EC 1.2.1.38). Genes: argC (FNIIJ_111, A0A068DS05)
  N-acetyl-L-glutamate 5-semialdehyde + phosphate + NADP(+) = N-acetyl-L-glutamyl 5-phosphate + NADPH + H(+) [RHEA:21588]

Sub-pathway: carbamoyl phosphate from bicarbonate
Step 1 of 1: carbamoyl-phosphate synthase (glutamine-hydrolyzing) (EC 6.3.5.5). Genes: carA (FNIIJ_113, A0A068DQA8)
  hydrogencarbonate + L-glutamine + 2 ATP + H2O = carbamoyl phosphate + L-glutamate + 2 ADP + phosphate + 2 H(+) [RHEA:18633]
  L-glutamine + H2O = L-glutamate + NH4(+) [RHEA:15889]

Sub-pathway: L-arginine from L-ornithine and carbamoyl phosphate
Step 3 of 3: argininosuccinate lyase (EC 4.3.2.1). Genes: argH (FNIIJ_149, A0A068DQC4)
  2-(N(omega)-L-arginino)succinate = fumarate + L-arginine [RHEA:24020]

Not placed at a step:
Other members. Genes: argGA (FNIIJ_110, A0A068DNS5)
